S-methyl-5-thio-α-D-ribose 1-phosphate degradation I

Organism: Triticum urartu
Source: WheataCyc enzyme list, placed on PMN pathways by enzyme name (computationally predicted pathway/genome database)

Identifier: PWY-4361
Pathway class: S-methyl-5-thio-α-D-ribose 1-phosphate Degradation
Part of: L-methionine salvage cycle II (plants)
Linked pathways: S-methyl-5-thio-α-D-ribose 1-phosphate -> S-methyl-5'-thioadenosine degradation II; L-methionine -> S-adenosyl-L-methionine biosynthesis

Summary (from the reference record of this pathway):
General Background Polyamines, organic molecules with multiple amino groups, are critical for proper regulation of the cell cycle, and are synthesized in large amounts in rapidly growing cells. During polyamine synthesis L-methionine is consumed through the utilization of S-adenosyl-L-methionine (SAM), in a reaction that releases S-methyl-5'-thioadenosine (MTA) (see the pathway spermidine biosynthesis I for an example). MTA is a strong inhibitor of polyamine biosynthesis and transmethylation reactions, and its concentration is tightly regulated. This control is achieved through the methionine salvage I (bacteria and plants) pathway, where MTA is recycled through a series of reactions that convert its 5-methylthio-D-ribose moiety to L-methionine. About This Pathway The methionine salvage pathway is found in a wide variety of organisms, including bacteria, protozoa, plants and mammals. It has been partially characterized for a number of organisms, including rat [PMID 7852397, 7068632, 7007366], plants, yeast [PMID 3906034], bacteria and protozal parasites [PMID 8585735, 11443076]. The best characterized pathway is from the Gram-negative bacterium Klebsiella pneumoniae [PMID 8694776, 11371200, 9880484, 7852397, 8227039]. However, the initial steps of the methionine salvage pathway, between S-methyl-5'-thioadenosine (MTA) and 5-methylthioribulose-1-phosphate (MTRP), are different between microorganisms (such as the bacteria Klebsiella pneumoniae [PMID 8694776] and Bacillus subtilis [PMID 12022921]), protozoa (such as Giardia intestinalis and Plasmodium falciparum [PMID 2854458]) and mammalian cells. This pathway shows the methionine salvage pathway utilized by most bacteria. In all cases, MTRP is subsequently recycled to L-methionine by the same route. This metabolic differences in the first step of the pathway are being exploited for developing new drugs targeted against pathogenic microorganisms that utilize the MTA nucleosidase-MTR kinase pathway [PMID 2854458, 2153115, 1929327]. MTRP is coverted to 5-(methylthio)-2,3-dioxopentyl phosphate by the extraction of a water molecule, and the later is converted to 1,2-dihydroxy-5-(methylthio)pent-1-en-3-one by the enzyme 2,3-diketo-5-methylthiopentyl-1-phosphate enolase, which at least in some strains, such as Bacillus subtilis, is a member of the RubisCO protein family [PMID 17352497]. 1,2-dihydroxy-5-(methylthio)pent-1-en-3-one can be oxidized to 2-oxo-4-methylthiobutanoate (KMTB) non-enzymatically in the presence of air [PMID 7852397]. However, in the cell this reaction is catalyzed by the enzyme acireductone dioxygenase [Ni(II)-requiring] [PMID 11371200, 9880484]. It is yet unknown whether the non-enzymatic reaction occurs in vivo [PMID 7852397]. 1,2-dihydroxy-5-(methylthio)pent-1-en-3-one can also be oxidized to formate and 3-S-methylmercaptopropionate, which is a shunt of the methionine salvage pathway (see methylthiopropionate biosynthesis) [PMID 11371200, 9880484, 7852397]. Interestingly, the two reactions are catalyzed by enzymes that share a common polypeptide sequence and differ only in the metal ion present. The Fe-ARD enzyme catalyzes the conversion to 2-oxo-4-methylthiobutanoate, while the Ni-ARD enzyme produces 3-S-methylmercaptopropionate [PMID 12022880]. The purpose of this off-pathway reaction is yet unknown; it may, however, provide a mechanism for regulating L-methionine levels in vivo [PMID 11371200]. This Pathway in Plants: In plants, this methionine recycling pathway is known as the MTA or Yang Cycle. While studying the production of ethylene in apple fruit tissue, Baur and Yang noted that, although methionine was in quantities sufficient for the production of ethylene only for a few hours, ethylene was being produced for months. Since no volatile sulfur was detected, it was postulated that it was recycled to replenish the methionine pool. It was later shown that the methylthio group of MTA was recycled to methionine via 5'-methylthioribose (MTR) and 5'-methylthioribose-1-phosphate (MTR-1-P). It was initially thought that this methylthio group was transferred to a four carbon acceptor molecule such as homoserine to regenerate methionine. Later studies however showed that in plants, like in yeast cells, rat liver and bacterial extracts, the ribose moiety of MTA was also incorporated into the 2-aminobutyrate moiety of methionine. In animals, MTA is also recycled to methionine but not through the production of MTR. Instead, MTA is phosphorolytically cleaved by MTA phosphorylase (EC 2.4.2.28) to yield MTR-1-P. Although the participation of α-keto-γ-methylthiobutyric acid (KMB) as an intermediate in the Yang Cycle has been demonstrated in avocado extracts, little is known of the exact nature of the intermediates involved in the rest of the cycle. Key Notes on the plant Enzymes: Few enzymes have been characterized in plants for this pathway, and even fewer have been characterized with nucleic and/or protein sequences. The section of the pathway from SAM to MTR is fairly well characterized with enzymes purified from several species: methionine-adenosyltransferases (SAM), ACC synthases, MTA nucleosidases and MTR kinases. The latter part of the pathway, leading to the formation of KMB, has proven elusive. The conversion of KMB to methionine appears to occur rapidly as KMB does not seem to accumulate in plants. Recently, an enzyme from rice catalyzing the Fe2+-acireductone dioxygenase step (EC 1.13.11.54) has been isolated. This enzyme appears to have a preference for Fe2+ rather than Ni2+ suggesting the enzyme might be involved mostly in the methionine salvage I (bacteria and plants) rather than the shunt pathway producing the cytotoxic compound 3-S-methylthiopropionate (methylthiopropionate biosynthesis) [PMID 16297065]. Review: [PMID 19946895]

Reactions in order:
1. S-methyl-5-thio-α-D-ribose 1-phosphate => 5-(methylsulfanyl)-ribulose 1-phosphate (EC 5.3.1.23; 5.3.1.23-RXN)
   enzyme: 5-methylthioribose-1-phosphate isomerase, encoded by TuG1812S0002774500.01
2. 5-(methylsulfanyl)-ribulose 1-phosphate => 5-(methylsulfanyl)-2,3-dioxopentyl 1-phosphate + H2O (EC 4.2.1.109; R145-RXN)
   enzyme: methylthioribulose-1-phosphate dehydratase, encoded by TuG1812G0300000940.01, TuG1812G0500001565.01
3. 5-(methylsulfanyl)-2,3-dioxopentyl 1-phosphate => H+ + 2-hydroxy-5-(methylsulfanyl)-3-oxopent-1-enyl 1-phosphate (EC 5.3.2.5; R82-RXN)
   no enzyme is linked to this step in the database
4. 2-hydroxy-5-(methylsulfanyl)-3-oxopent-1-enyl 1-phosphate + H2O => 1,2-dihydroxy-5-(methylsulfanyl)pent-1-en-3-one + phosphate (EC 3.1.3.87; R83-RXN)
   no enzyme is linked to this step in the database
5. 1,2-dihydroxy-5-(methylsulfanyl)pent-1-en-3-one + dioxygen => H+ + 4-(methylsulfanyl)-2-oxobutanoate + formate (EC 1.13.11.54; R147-RXN)
   enzyme: 1,2-dihydroxy-5-(methylthio)pent-1-en-3-one:oxygen oxidoreductase (formate-forming), encoded by TuG1812G0200004595.01, TuG1812G0100004104.01, TuG1812G0600002400.01, TuG1812G0600002401.01, TuG1812S0003488500.01
6. 2-oxoglutaramate + L-methionine <=> L-glutamine + 4-(methylsulfanyl)-2-oxobutanoate (EC 2.6.1; RXN-15650)
   enzyme: 2-oxo-4-methylthiobutanoate-glutamine aminotransferase, encoded by TuG1812G0100001913.01, TuG1812G0500002661.01
7. 2-oxoglutaramate + H2O => 2-oxoglutarate + ammonium (EC 3.5.1.3, 3.5.1.111; RXN-13072)
   no enzyme is linked to this step in the database

Genes (10): TuG1812S0002774500.01, TuG1812G0300000940.01, TuG1812G0500001565.01, TuG1812G0200004595.01, TuG1812G0100004104.01, TuG1812G0600002400.01, TuG1812G0600002401.01, TuG1812S0003488500.01, TuG1812G0100001913.01, TuG1812G0500002661.01
